FMN biosynthesis in Candidatus Hydrogenisulfobacillus filiaventi

Class: Cofactor biosynthesis. Proteins placed by automatic annotation (unreviewed entries).

Sub-pathway: FMN from riboflavin (ATP route)
Step 1 of 1: riboflavin kinase (EC 2.7.1.26); FAD synthase (EC 2.7.7.2). Genes: R50_1269 (A0A6F8ZH46)
  riboflavin + ATP = FMN + ADP + H(+) [RHEA:14357]
  FMN + ATP + H(+) = FAD + diphosphate [RHEA:17237]
